Pathway: Carbapenem biosynthesis - Methylobacterium sp. 4-46
KEGG pathway met00332
Organism: Methylobacterium sp. 4-46 (Prokaryotes > Bacteria > Alphaproteobacteria > Methylobacterium)
The steps and any description are KEGG's general ones. This genome's genes are matched to them by orthology.
Class: Metabolism > Biosynthesis of other secondary metabolites

Carbapenems are broad-spectrum beta-lactam antibiotics, which are often considered as the antibiotics of last resort. A naturally occurring carbapenem, thienamycin, was first discovered in Streptomyces cattleya. This diagram shows how a simple carbapenem, carbapenem-3-carboxylate, is synthesized from malonyl-CoA and pyrroline-5-carboxylate. For structurally complex carbapenems, such as thienamycin, olivanic acid, epi-thienamycin and carbapenems of the OA-6129 group, uncertainty remains about the mechanism and timing for the inversion of the C-5 carbapenam bridgehead, the desaturation of the C-2/C-3 bond and the attachment of the C-2 and C-6 side chains.

Reactions:
* L-Glutamate => L-Glutamyl 5-phosphate. ATP + L-Glutamate <=> ADP + L-Glutamyl 5-phosphate (R00239, EC 2.7.2.11). Catalysed by glutamate 5-kinase: M446_4216.
* L-Glutamyl 5-phosphate => L-Glutamate 5-semialdehyde. L-Glutamate 5-semialdehyde + Orthophosphate + NADP+ <=> L-Glutamyl 5-phosphate + NADPH + H+ (R03313, EC 1.2.1.41). Catalysed by glutamate-5-semialdehyde dehydrogenase: M446_4218.
